Organism: Aerolutibacter ruishenii. Proteins placed by automatic annotation (unreviewed entries).

Sub-pathway: phosphatidylethanolamine from CDP-diacylglycerol
Step 2 of 2: phosphatidylserine decarboxylase (EC 4.1.1.65). Genes: psd (IP93_00905, A0A562LYD3)
  a 1,2-diacyl-sn-glycero-3-phospho-L-serine + H(+) = a 1,2-diacyl-sn-glycero-3-phosphoethanolamine + CO2 [RHEA:20828]

Pathway: phosphatidylethanolamine biosynthesis (phospholipid metabolism) in Aerolutibacter ruishenii.
